A KEGG organism pathway
Organism: Vibrio sabulosilitoris MAO6
Projected from a reference pathway through KEGG orthologs, so not all of it need apply to this organism.
Only part of this genome's gene assignments is listed here.

Reactions
Benzoylacetyl-CoA => Acetyl-CoA + Benzoyl-CoA. Benzoylacetyl-CoA + CoA <=> Benzoyl-CoA + Acetyl-CoA (R05506, EC 2.3.1.16). Catalysed by acetyl-CoA acyltransferase: fadA (MAO6_03710).

The pathway described above: Ethylbenzene degradation - Vibrio sabulosilitoris MAO6
KEGG pathway vsb00642
Class: Metabolism > Xenobiotics biodegradation and metabolism
